A KEGG organism pathway
Organism: Bicyclus anynana (squinting bush brown) (Eukaryotes > Animals > Insects > Lepidoptera)
The steps and any description are KEGG's general ones. This genome's genes are matched to them by orthology.

Interactions and regulation (reference wiring, genes placed by orthology):
Key: -> activation, -| inhibition, => induced expression, =| repressed expression, --- binding, -+- dissociation, ..> indirect effect, -/- lost interaction, ... state change.
RhoL/Mtl/112053760 [RAC1] -> Pi3K92E/Pi3K21B
Pi3K92E/Pi3K21B -> Akt (indirect effect)
Akt -> Rel (indirect effect)
Myd88 -> 112057681 [FADD]; the complex of pll + 112048494 [IRAK4]
112057681 [FADD] -> Dredd
the complex of pll + 112048494 [IRAK4] -> Traf6
Traf6 -> Tak1
Tak1 -> IKKbeta; lic; Mkk4/hep (phosphorylation)
IKKbeta phosphorylates cact
cact -| Rel
Mkk4/hep phosphorylates bsk
bsk phosphorylates kay/Jra
lic phosphorylates P38mapk
P38mapk -> kay/Jra
Myd88 -> Traf6
tab1 --- Tab2; Tak1
IKKbeta -> Rel
Traf6 -> Tak1
Dsor1 phosphorylates rl
rl -> kay/Jra
Myd88 -> pll
Traf-like -> IKKepsilon
112048494 [IRAK4] --- Traf6
112048494 [IRAK4] -> pll (phosphorylation)

Genes:
RhoL (112051436): ras-like GTP-binding protein RhoL [K04392]
112053760: ras-related protein Rac1 [K04392]
Mtl (112057766): ras-related C3 botulinum toxin substrate 1 [K04392]
Pi3K92E (112054112): phosphatidylinositol 4,5-bisphosphate 3-kinase catalytic subunit delta isoform [K00922; EC 2.7.1.153]
Pi3K21B (112044673): phosphatidylinositol 3-kinase regulatory subunit gamma [K02649]
Akt (112051766): RAC serine/threonine-protein kinase [K04456; EC 2.7.11.1]
112056060: toll-interacting protein [K05402]
Myd88 (112052730): myeloid differentiation primary response protein MyD88 [K04729]
112057681: uncharacterized protein LOC112057681 [K02373]
Dredd (112043434): caspase-8 [K04398; EC 3.4.22.61]
112048494: uncharacterized protein LOC112048494 [K04733; EC 2.7.11.1]
pll (112054511): serine/threonine-protein kinase pelle isoform X1 [K04730; EC 2.7.11.1]
Traf6 (112046594): TNF receptor-associated factor 6 [K03175; EC 2.3.2.27]
tab1 (112044003): TGF-beta-activated kinase 1 and MAP3K7-binding protein 1 [K04403]
Tab2 (112050858): uncharacterized protein DDB_G0284459 isoform X1 [K04404]
Tak1 (112045234): mitogen-activated protein kinase kinase kinase 7 [K04427; EC 2.7.11.25]
IKKbeta (112055005): inhibitor of nuclear factor kappa-B kinase subunit alpha [K07209; EC 2.7.11.10]
cact (112043665): NF-kappa-B inhibitor cactus [K04734]
Rel (112053564): uncharacterized protein LOC112053564 [K02580]
Dsor1 (112055733): dual specificity mitogen-activated protein kinase kinase dSOR1 [K04368; EC 2.7.12.2]
rl (112043463): mitogen-activated protein kinase ERK-A [K04371; EC 2.7.11.24]
lic (112049528): dual specificity mitogen-activated protein kinase kinase 6 [K04432; EC 2.7.12.2]
Mkk4 (112052066): dual specificity mitogen-activated protein kinase kinase 4 isoform X1 [K04430; EC 2.7.12.2]
hep (112055177): dual specificity mitogen-activated protein kinase kinase 7 isoform X1 [K04431; EC 2.7.12.2]
P38mapk (112044245): mitogen-activated protein kinase p38b isoform X1 [K04441; EC 2.7.11.24]
bsk (112044077): stress-activated protein kinase JNK isoform X1 [K04440; EC 2.7.11.24]
Jra (112047037): transcription factor Jun [K04448]
kay (112058375): transcription factor kayak isoform X1 [K04379]
IKKepsilon (112046106): inhibitor of nuclear factor kappa-B kinase subunit epsilon isoform X1 [K05410; EC 2.7.11.10]
Traf-like (112055072): TNF receptor-associated factor 3 [K03174]

The pathway described above: Toll-like receptor signaling pathway - Bicyclus anynana (squinting bush brown)
KEGG pathway bany04620
Class: Organismal Systems > Immune system
